1-deoxy-D-xylulose 5-phosphate biosynthesis in Thermus parvatiensis

Class: Metabolic intermediate biosynthesis. Proteins placed by automatic annotation (unreviewed entries).

Sub-pathway: 1-deoxy-D-xylulose 5-phosphate from D-glyceraldehyde 3-phosphate and pyruvate
Step 1 of 1: 1-deoxy-D-xylulose-5-phosphate synthase (EC 2.2.1.7). Genes: dxs (RLTM_11293, H7GIT7)
  D-glyceraldehyde 3-phosphate + pyruvate + H(+) = 1-deoxy-D-xylulose 5-phosphate + CO2 [RHEA:12605]
